FMN biosynthesis in Vescimonas fastidiosa

Class: Cofactor biosynthesis. Proteins placed by automatic annotation (unreviewed entries).

Sub-pathway: FMN from riboflavin (ATP route)
Step 1 of 1: riboflavin kinase (EC 2.7.1.26); FAD synthase (EC 2.7.7.2). Genes: ribC (MM35RIKEN_18500, A0A810PT33)
  riboflavin + ATP = FMN + ADP + H(+) [RHEA:14357]
  FMN + ATP + H(+) = FAD + diphosphate [RHEA:17237]
